Organism: Candidatus Desulforudis audaxviator MP104C, genome GCF_000018425.1 (Clostridia); 3 of 12 orthologous groups of one pathway present.

- MqnA, Chorismate dehydratase (COG1427; EC 4.2.1.151): DAUD_RS05495 (WP_320408599.1, 279 aa)
  chorismate = 3-[(1-carboxyvinyl)-oxy]benzoate + H2O
- MtnN, Futalosine hydrolase (COG0775; EC 3.2.2.26): DAUD_RS01375 (WP_012301414.1, 213 aa)
  futalosine + H2O = dehypoxanthine futalosine + hypoxanthine
- MqnD, 1,4-dihydroxy-6-naphtoate synthase (COG2107; EC 4.1.-.-): DAUD_RS01370 (WP_012301413.1, 282 aa)
Not found in this genome: MenF (COG1169), MenD (COG1165), MenH (COG0596), MenC (COG1441), MenE/FadK (COG0318), MenB (COG0447), FadM (COG0824), MenA (COG1575), Add (COG1816)

Pathway or system: Menaquinone biosynthesis.
